FAD biosynthesis in Petrimonas mucosa

Class: Cofactor biosynthesis. Proteins placed by automatic annotation (unreviewed entries).

Sub-pathway: FAD from FMN
Step 1 of 1: FAD synthase (EC 2.7.7.2); riboflavin kinase (EC 2.7.1.26). Genes: ribC (ING2E5A_0515, A0A1G4G4C9)
  FMN + ATP + H(+) = FAD + diphosphate [RHEA:17237]
  riboflavin + ATP = FMN + ADP + H(+) [RHEA:14357]
